A KEGG organism pathway
Organism: Peribacillus butanolivorans (Prokaryotes > Bacteria > Bacilli > Peribacillus)
Genes are placed on KEGG's reference pathway by orthology. The organism may not use every step.

[Reaction sequence 1]
1. Acetyl-CoA <=> Acetyl phosphate. Acetyl-CoA + Orthophosphate <=> CoA + Acetyl phosphate (R00230, EC 2.3.1.8). Catalysed by phosphate acetyltransferase: pta (DTO10_11005).
2. Acetyl phosphate <=> Acetate. ATP + Acetate <=> ADP + Acetyl phosphate (R00315, EC 2.7.2.1). Catalysed by acetate kinase: DTO10_05175.

[Reaction sequence 2 (genes listed for only part of it)]
1. Acetyl-CoA => Pyruvate. 2 Reduced ferredoxin + Acetyl-CoA + CO2 + 2 H+ <=> 2 Oxidized ferredoxin + Pyruvate + CoA (R01196, EC 1.2.7.11). Catalysed by 2-oxoglutarate/2-oxoacid ferredoxin oxidoreductase subunit alpha: DTO10_20995; 2-oxoglutarate/2-oxoacid ferredoxin oxidoreductase subunit beta: DTO10_21000.
2. Pyruvate => Phosphoenolpyruvate. Reaction R00199 or R00206. No gene is listed for this step.
3. Phosphoenolpyruvate => Oxaloacetate. Reaction R00345. No gene is listed for this step.
* Alternative to steps 2-3: Pyruvate => Oxaloacetate. ATP + Pyruvate + HCO3- <=> ADP + Orthophosphate + Oxaloacetate (R00344, EC 6.4.1.1). Catalysed by pyruvate carboxylase: pyc (DTO10_19875).
4. Oxaloacetate => (S)-Malate. (S)-Malate + NAD+ <=> Oxaloacetate + NADH + H+ (R00342, EC 1.1.1.37). Catalysed by malate dehydrogenase: mdh (DTO10_05030).
5. (S)-Malate <=> Fumarate. (S)-Malate <=> Fumarate + H2O (R01082, EC 4.2.1.2). Catalysed by fumarate hydratase, class I: DTO10_14665; fumarate hydratase, class II: fumC (DTO10_17960).
6. Fumarate <=> Succinate. Quinone + Succinate <=> Hydroquinone + Fumarate (R02164, EC 1.3.5.1). Catalysed by succinate dehydrogenase flavoprotein subunit: DTO10_04740; succinate dehydrogenase iron-sulfur subunit: DTO10_04735; succinate dehydrogenase cytochrome b subunit: DTO10_04745.
7. Succinate => Succinyl-CoA. ATP + Succinate + CoA <=> ADP + Orthophosphate + Succinyl-CoA (R00405, EC 6.2.1.5). Catalysed by succinyl-CoA synthetase alpha subunit: DTO10_20520; succinyl-CoA synthetase beta subunit: DTO10_20515.
8. Succinyl-CoA => 2-Oxoglutarate. 2 Reduced ferredoxin + Succinyl-CoA + CO2 + 2 H+ <=> 2 Oxidized ferredoxin + 2-Oxoglutarate + CoA (R01197, EC 1.2.7.11, 1.2.7.3). Catalysed by 2-oxoglutarate/2-oxoacid ferredoxin oxidoreductase subunit alpha: DTO10_20995; 2-oxoglutarate/2-oxoacid ferredoxin oxidoreductase subunit beta: DTO10_21000.
9. 2-Oxoglutarate => Isocitrate. Isocitrate + NADP+ <=> 2-Oxoglutarate + CO2 + NADPH + H+ (R00267, EC 1.1.1.42). Catalysed by isocitrate dehydrogenase: DTO10_05035.
10. Isocitrate => cis-Aconitate. Isocitrate <=> cis-Aconitate + H2O (R01900, EC 4.2.1.3). Catalysed by aconitate hydratase A / 2-methylisocitrate dehydratase: acnA (DTO10_24150).
11. cis-Aconitate => Citrate. Citrate <=> cis-Aconitate + H2O (R01325, EC 4.2.1.3). Catalysed by aconitate hydratase A / 2-methylisocitrate dehydratase: acnA.
12. Citrate => (3S)-Citryl-CoA. Reaction R01322. No gene is listed for this step.
13. (3S)-Citryl-CoA => Oxaloacetate + Acetyl-CoA. Reaction R00354. No gene is listed for this step.

[Further reactions]
* Acetyl-CoA => Malonyl-CoA. ATP + Acetyl-CoA + HCO3- <=> ADP + Orthophosphate + Malonyl-CoA (R00742, EC 6.4.1.2). Catalysed by acetyl-CoA carboxylase, biotin carboxylase subunit: accC (DTO10_03015), DTO10_16095, DTO10_24580; acetyl-CoA carboxylase carboxyl transferase subunit alpha: accA (DTO10_05080); acetyl-CoA carboxylase carboxyl transferase subunit beta: DTO10_05085; acetyl-CoA carboxylase biotin carboxyl carrier protein: accB (DTO10_03020), DTO10_16090, DTO10_24585.
* (S)-Methylmalonyl-CoA => (R)-Methylmalonyl-CoA. (R)-Methylmalonyl-CoA <=> (S)-Methylmalonyl-CoA (R02765, EC 5.1.99.1). Catalysed by methylmalonyl-CoA/ethylmalonyl-CoA epimerase: mce (DTO10_02860).
* (R)-Methylmalonyl-CoA <=> Succinyl-CoA (R00833, EC 5.4.99.2). Catalysed by methylmalonyl-CoA mutase: DTO10_02900, DTO10_02905.
* Acetoacetyl-CoA => Acetyl-CoA. 2 Acetyl-CoA <=> CoA + Acetoacetyl-CoA (R00238, EC 2.3.1.9). Catalysed by acetyl-CoA C-acetyltransferase: DTO10_05490, DTO10_06435, DTO10_10920, DTO10_22170, DTO10_22180, DTO10_24500.
* 10-Formyltetrahydrofolate => 5,10-Methenyltetrahydrofolate. 5,10-Methenyltetrahydrofolate + H2O <=> 10-Formyltetrahydrofolate + H+ (R01655, EC 3.5.4.9). Catalysed by methylenetetrahydrofolate dehydrogenase (NADP+) / methenyltetrahydrofolate cyclohydrolase: DTO10_03000.
* 5,10-Methenyltetrahydrofolate => 5,10-Methylenetetrahydrofolate. 5,10-Methylenetetrahydrofolate + NADP+ <=> 5,10-Methenyltetrahydrofolate + NADPH (R01220, EC 1.5.1.5). Catalysed by methylenetetrahydrofolate dehydrogenase (NADP+) / methenyltetrahydrofolate cyclohydrolase: DTO10_03000.
* Acetate => Acetyl-CoA. ATP + Acetate + CoA <=> AMP + Diphosphate + Acetyl-CoA (R00235, EC 6.2.1.1). Catalysed by acetyl-CoA synthetase: DTO10_05255, DTO10_05315.

This pathway is Carbon fixation pathways in prokaryotes - Peribacillus butanolivorans.
KEGG pathway pbut00720
Class: Metabolism > Energy metabolism

[Modules complete in this genome]
* Phosphate acetyltransferase-acetate kinase pathway, acetyl-CoA => acetate (M00579)
